CTP biosynthesis via de novo pathway in Nonlabens spongiae

Class: Pyrimidine metabolism. Proteins placed by automatic annotation (unreviewed entries).

Sub-pathway: UDP from UMP (UMPK route)
Step 1 of 1: UMP kinase (EC 2.7.4.22). Genes: pyrH (BST97_12775, A0A1W6MMG5)
  UMP + ATP = UDP + ADP [RHEA:24400]

Sub-pathway: CTP from UDP
Step 2 of 2: CTP synthase (glutamine hydrolyzing) (EC 6.3.4.2). Genes: pyrG (BST97_06480, A0A1W6MJA6)
  UTP + L-glutamine + ATP + H2O = CTP + L-glutamate + ADP + phosphate + 2 H(+) [RHEA:26426]
  L-glutamine + H2O = L-glutamate + NH4(+) [RHEA:15889]
  UTP + NH4(+) + ATP = CTP + ADP + phosphate + 2 H(+) [RHEA:16597]
